Organism: Erigeron canadensis
Source: MapMan bin assignment (PLAZA 5.0)

Genes assigned to this bin (1):
- ECA232G2653

MapMan bin: Protein biosynthesis > organelle machinery > plastidial ribosome > large ribosomal subunit proteome > component psRPL31
Identifier: 17.7.2.1.26
Parent bin: Protein biosynthesis > organelle machinery > plastidial ribosome > large ribosomal subunit proteome
